# Protein translocation > mitochondrion > inner mitochondrion membrane TIM translocation system > component Tim17

Organism: Cucumis sativus L.
Source: MapMan bin assignment (PLAZA 5.0)

Genes assigned to this bin (2):
- CsaV3_2G001910
- CsaV3_1G039810

Identifier: 23.2.3.4
Parent bin: Protein translocation > mitochondrion > inner mitochondrion membrane TIM translocation system
